# Sphingolipid metabolism - Anoxybacillus sp. PDR2
KEGG pathway and00600
Organism: Anoxybacillus sp. PDR2 (Prokaryotes > Bacteria > Bacilli > Anoxybacillus)
Genes are placed on KEGG's reference pathway by orthology. The organism may not use every step.
Class: Metabolism > Lipid metabolism

Reactions:
* Digalactosylceramide => Galactosylceramide. Digalactosylceramide + H2O <=> Galactosylceramide + D-Galactose (R04019, EC 3.2.1.22). Catalysed by alpha-galactosidase: GRQ40_11550.
* alpha-D-Galactosyl-(1->4)-beta-D-galactosyl-(1->4)-beta-D-glucosyl-(1<->1)-ceramide => Lactosylceramide. alpha-D-Galactosyl-(1->4)-beta-D-galactosyl-(1->4)-beta-D-glucosyl-(1<->1)-ceramide + H2O <=> D-Galactose + Lactosylceramide (R03618, EC 3.2.1.22). Catalysed by alpha-galactosidase: GRQ40_11550.
